Organism: Marchantia polymorpha
Source: MapMan bin assignment (MapMan store resource 538)

RRNA maturation (9):
mapoly0003s0025, mapoly0005s0020, mapoly0005s0278, mapoly0006s0179, mapoly0069s0042, mapoly0071s0027, mapoly0095s0002, mapoly0124s0034, mapoly0276s0001

Large ribosomal subunit proteome (32):
mapoly0001s0232, mapoly0001s0334, mapoly0003s0224, mapoly0005s0034, mapoly0005s0245, mapoly0005s0275, mapoly0006s0176, mapoly0006s0262, mapoly0007s0262, mapoly0011s0026, mapoly0013s0204, mapoly0027s0011, mapoly0027s0042, mapoly0043s0046, mapoly0043s0143, mapoly0051s0056, mapoly0060s0071, mapoly0065s0007, mapoly0071s0038, mapoly0087s0077, mapoly0090s0093, mapoly0115s0051, mapoly0170s0017, yp_009479638.1, yp_009479640.1,
yp_009479650.1, yp_009479653.1, yp_009479654.1, yp_009479656.1, yp_009479658.1, yp_009479659.1, yp_009479662.1

Small ribosomal subunit proteome (24):
mapoly0001s0161, mapoly0005s0194, mapoly0007s0166, mapoly0008s0189, mapoly0009s0107, mapoly0009s0159, mapoly0018s0004, mapoly0026s0019, mapoly0027s0119, mapoly0065s0028, mapoly0066s0099, mapoly0090s0063, mapoly0115s0060, yp_009479587.1, yp_009479588.1, yp_009479596.1, yp_009479615.1, yp_009479619.1, yp_009479639.1, yp_009479649.1, yp_009479652.1, yp_009479655.1, yp_009479657.1, yp_009479672.1

Proteins (6):
mapoly0019s0155, mapoly0029s0025, mapoly0034s0091, mapoly0059s0024, mapoly0076s0016, mapoly0136s0019

MapMan bin: Protein biosynthesis > organelle machinery > plastidial ribosome biogenesis
Identifier: 17.6.2
Parent bin: Protein biosynthesis > organelle machinery
Child terms with annotated genes: Protein biosynthesis > organelle machinery > plastidial ribosome biogenesis > rRNA maturation (9); Protein biosynthesis > organelle machinery > plastidial ribosome biogenesis > large ribosomal subunit proteome (32); Protein biosynthesis > organelle machinery > plastidial ribosome biogenesis > small ribosomal subunit proteome (24); Protein biosynthesis > organelle machinery > plastidial ribosome biogenesis > plastidial ribosome-associated proteins (6)
